Cell cycle organisation > mitosis and meiosis > meiotic recombination > DNA strand exchange > RPA presynaptic filament assembly factor complex > component RPA1
Tripterygium wilfordii, MapMan bin assignment (PLAZA 5.0)

Identifier: 13.3.5.4.4.1
Parent bin: Cell cycle organisation > mitosis and meiosis > meiotic recombination > DNA strand exchange > RPA presynaptic filament assembly factor complex

Genes assigned to this bin (3):
- TWI34G1166
- TWI56G1436
- TWI81G1098
